IgSF CAM signaling - Loxodonta africana (African savanna elephant)
KEGG pathway lav04517
Organism: Loxodonta africana (African savanna elephant) (Eukaryotes > Animals > Mammals > Proboscidea)
Genes are placed on KEGG's reference pathway by orthology. The organism may not use every step.

Interactions and regulation (reference wiring, genes placed by orthology)
NRCAM binds NRCAM.
NRCAM activates the complex of NRP2 + PLXNA2 group (PLXNA2, PLXNA1, PLXNA3, PLXNA4), ANK2/ANK3, EZR and KCNQ3.
ANK2/ANK3 binds SPTBN1 group (SPTBN1, SPTBN5, SPTBN4, SPTAN1, SPTBN2).
EZR binds ACTB/ACTG1.
PTK2 activates FYN/SRC.
FYN/SRC activates RHOA.
F11R binds F11R.
F11R activates AFDN, RAPGEF6/RAPGEF2, the complex of PARD3 + PARD6G/PARD6A/PARD6B + PRKCI and TJP1/TJP2.
RAPGEF6/RAPGEF2 activates RAP1A/RAP1B.
AFDN activates RAP1A/RAP1B.
NFASC binds NRCAM.
CNTN1/CNTN2 binds NRCAM.
GLDN binds NRCAM.
NTN1 binds UNC5A group (UNC5A, UNC5C, UNC5D, UNC5B).
UNC5A group activates PTPN11.
SRC activates UNC5A group by phosphorylation.
PTK2 activates UNC5A group by phosphorylation.
NCK1 activates CDC42 and RAC1.
100668003 [PAK1] activates CDC42 and RAC1.
PLCG1/PLCG2 activates D-myo-Inositol 1,4,5-trisphosphate.
ITGA5/ITGB3 binds F11R.
ITGAL/ITGB2 binds F11R.
JAM2/JAM3 binds JAM2.
JAM2 activates the complex of PARD3 + PARD6G/PARD6A/PARD6B + PRKCI and TJP1/TJP2.
ITGA4/ITGB1 binds JAM2.
JAM2/JAM3 binds JAM3.
JAM3 activates the complex of PARD3 + PARD6G/PARD6A/PARD6B + PRKCI and TJP1/TJP2.
CXADR binds JAM3.
ITGAM/ITGB2/100662792 [ITGAM] binds JAM3.
L1CAM binds L1CAM.
L1CAM activates KDR, FGFR1, the complex of NRP1 + PLXNA2 group, ANK2/ANK3, EZR and MAP2.
MAP2 binds TUBAL3 group (TUBAL3, TUBA8, TUBA1B, TUBB1, TUBB6, TUBB, TUBB4B, 100660618 [TUBA], 100665312 [TUBA], 100670586 [TUBA], 100670866 [TUBA], 100671911 [TUBA], 100672207 [TUBA], 104846789 [TUBA], 100653679 [TUBB], 100666773 [TUBB], 100667055 [TUBB], 100671690 [TUBB]).
CNTN1/CNTN2 binds L1CAM.
GLDN binds NFASC.
NFASC activates ANK2/ANK3, EZR and SCN8A.
SLIT1/SLIT2 binds ROBO1/ROBO2.
ROBO1/ROBO2 activates SRGAP1/SRGAP3/SRGAP2 and ABL1.
ROBO1/ROBO2 inhibits AKT3/AKT1/AKT2.
ABL1 inhibits CTNNB1 by phosphorylation.
CTNNB1 binds CDH2.
SRGAP1/SRGAP3/SRGAP2 inhibits CDC42 and RHOA.
AKT3/AKT1/AKT2 inhibits GSK3B by phosphorylation.
GSK3B inhibits CTNNB1 by phosphorylation.
ROBO3 activates ROBO1/ROBO2.
ITGB2 binds JAM3.
ITGA5/ITGB3 binds JAM3.
IGSF5 binds IGSF5.
IGSF5 activates MAGI1.
JAML/JAM3 binds CXADR.
CXADR activates TJP1, MPDZ, MAGI1 and RAPGEF6.
MAGI1 activates RAP1A/RAP1B.
RAPGEF6 activates RAP1A/RAP1B.
CXADR binds CXADR.
NRCAM binds NFASC.
The complex of CNTNAP1 + CNTN1 binds NFASC.
SLIT2 binds ROBO2.
ROBO2 inhibits NCK1.
ROBO2 activates SRGAP1/SRGAP3/SRGAP2.
SRGAP1/SRGAP3/SRGAP2 inhibits the complex of MYH14 group (MYH14, MYH11, MYH10, MYH9) + MYL9 group (MYL9, MYL6B, MYL6, 100660456 [MYL12], 100660948 [MYL12]).
NCK1 activates the complex of WASL/111747983 [WASL]/111751670 [WASL] + PAK4 group (PAK4, PAK6, PAK2, PAK3, PAK5, 100668003 [PAK1]).
The complex of WASL/111747983 [WASL]/111751670 [WASL] + PAK4 group activates ACTB/ACTG1.
NPHS1 activates NCK1.
ESAM binds ESAM.
ESAM activates MAGI1.
CLMP binds CLMP.
CLMP activates TJP1.
JAML binds JAML.
CXADR binds JAML.
CNTN1 binds CNTN1.
CNTN1 activates EPB41L2/EPB41L3/EPB41L1 and FYN.
EPB41L2/EPB41L3/EPB41L1 binds SPTAN1/SPTBN2.
NFASC binds CNTN1.
L1CAM binds CNTN1.
NRCAM binds CNTN1.
PTPRZ1 binds CNTN1.
CNTN2 binds CNTN2.
CNTN2 activates EPB41L2/EPB41L3/EPB41L1, KCNA1 group (KCNA1, KCNA2, KCNA4, KCNA6) and LYN.
CNTNAP1 activates CNTN1.
SLIT2 binds the complex of ROBO1 + ROBO4.
The complex of ROBO1 + ROBO4 activates UNC5A group, CDC42, PXN and GIT1.
UNC5A group inhibits KDR.
GIT1 inhibits ARF6.
ARF6 activates RAC1.
PXN inhibits ARF6.
CDC42 activates BAIAP2.
BAIAP2 indirectly activates ACTB/ACTG1.
ITGA4/ITGB1 binds JAML.
PTPRD/PTPRF/PTPRS binds PTPRD/PTPRF/PTPRS.
PTPRD/PTPRF/PTPRS activates PPFIA4 group (PPFIA4, PPFIA3, PPFIA1, PPFIA2), the complex of CASKIN2/CASKIN1 + CASK and TRIO.
PPFIA4 group activates ERC1, RIMS1, GIT1 and GRIP1/GRIP2.
TRIO activates RHOA and RAC1.
LRFN5/LRFN4 binds PTPRD/PTPRF/PTPRS.
LRRC4B binds PTPRD/PTPRF/PTPRS.
LRRC4C binds PTPRF.
NCAM2/NCAM1 binds CNTN2.
L1CAM binds CNTN2.
NRCAM binds CNTN2.
APP binds CNTN2.
PTPRZ1 binds CNTN2.
CNTNAP2 activates CNTN2.
NPHS1 binds NPHS1 and KIRREL3/KIRREL2/KIRREL1.
KIRREL3/KIRREL2/KIRREL1 activates CD2AP, TJP1, NCK1/NCK2, the complex of PARD3 + PARD6G/PARD6A/PARD6B + PRKCI and CASK.
NCK1/NCK2 indirectly activates WASL/111747983 [WASL]/111751670 [WASL].
WASL/111747983 [WASL]/111751670 [WASL] indirectly activates ARPC5L group (ARPC5L, ARPC5, ARPC3, ARPC1A, ARPC1B, ACTR3B, ACTR3, ACTR2, ARPC2).
ARPC5L group activates ACTB/ACTG1.
TJP1 indirectly activates MAGI1/MAGI2.
MAGI1/MAGI2 activates ACTB/ACTG1.
CD2AP indirectly activates NPHS2.
NPHS2 activates TRPC6 and ACTB/ACTG1.
NPHS1 activates CD2AP, TJP1, NCK1/NCK2 and the complex of PARD3 + PARD6G/PARD6A/PARD6B + PRKCI.
KIRREL3/KIRREL2/KIRREL1 binds NPHS1 and KIRREL3/KIRREL2/KIRREL1.
NTRK3 binds PTPRS.
PTPRS activates CTNNB1 by dephosphorylation.
CTNNB1 binds CDH1.
LRRTM4 binds PTPRS.
SLITRK1 group (SLITRK1, SLITRK5, SLITRK6, SLITRK2) binds PTPRS.
IL1RAPL2/IL1RAPL1 binds PTPRD.
PTPRD activates MTSS1/MTSS2.
IL1RAP binds PTPRD.
NLGN4X group (NLGN4X, NLGN1, NLGN3, NLGN2) binds PTPRD.
MPZ binds MPZ.
MPZ activates PMP2, PMP22 and MBP.
FGA/FGB/FGG binds ICAM1.
ICAM1 indirectly activates PRKCA/PRKCB/PRKCG via Calcium cation.
ICAM1 indirectly activates RHOA/RAC1.
ICAM1 activates MSN/RDX/EZR and ACTN4/ACTN1.
RHOA/RAC1 indirectly activates PTK2, BCAR1, PXN and MYLK2/MYLK4/MYLK.
RHOA/RAC1 activates MSN/RDX/EZR and ACTN4/ACTN1.
ACTN4/ACTN1 binds ACTB/ACTG1.
MSN/RDX/EZR binds ACTB/ACTG1.
PRKCA/PRKCB/PRKCG indirectly activates MAPK13/MAPK12/MAPK14, MAPK9/MAPK10/MAPK8 and MAPK3/MAPK1.
ITGAM/ITGB2/100662792 [ITGAM] binds ICAM1 and ICAM2/100669035 [ICAM2].
ICAM2/100669035 [ICAM2] activates MSN/RDX/EZR and ACTN4/ACTN1.
ITGAL/ITGB2 binds ICAM1, ICAM2/100669035 [ICAM2] and ICAM3.
ICAM3 activates MSN/RDX/EZR and ACTN4/ACTN1.
SLITRK1/SLITRK3/SLITRK2 binds PTPRD.
NECTIN3/NECTIN1/NECTIN4 binds NECTIN1.
NECTIN1 activates AFDN.
AFDN activates LMO7, SSX2IP, ACTN4/ACTN1, SORBS1, VCL and CDC42.
SSX2IP activates ACTB/ACTG1.
LMO7 activates ACTB/ACTG1.
ACTN4/ACTN1 activates ACTB/ACTG1.
CDC42 indirectly activates IQGAP1.
RAP1A/RAP1B indirectly activates IQGAP1.
SORBS1 activates ACTB/ACTG1.
VCL activates ACTB/ACTG1.
NECTIN3/NECTIN2 binds NECTIN2.
NECTIN2 activates AFDN.
TIGIT binds NECTIN2.
GD1b/D-Galactosyl-N-acetyl-D-galactosaminyl-(N-acetylneuraminyl)-D-galactosyl-D-glucosylceramide/N-Acetylneuraminyl-D-galactosyl-N-acetyl-D-galactosaminyl-(N-acetylneuraminyl)-D-galactosyl-D-glucosylceramide binds MAG.
MAG activates TUBAL3 group and DYNLL2/100657546 [DYNLL].
CD209/100672671 [CLEC4L_M] binds ICAM2/100669035 [ICAM2] and ICAM3.
SLAMF1 binds SLAMF1.
SLAMF1 activates SH2D1A, SH2D1B, PTPN6/PTPN11, INPP5D and CSK.
SH2D1A activates FYN/LCK.
FYN/LCK activates PRKCQ and INPP5D by phosphorylation.
INPP5D indirectly activates DOK1/DOK2.
DOK1/DOK2 indirectly activates RASA1.
SH2D1B activates FYN.
FYN activates PLCG1/PLCG2 by phosphorylation.
PLCG1/PLCG2 indirectly activates Calcium cation.
PLCG1/PLCG2 indirectly activates MAPK3/MAPK1.
CD244 binds CD48.
CD48 activates SH2D1A, SH2D1B, PTPN6/PTPN11, INPP5D and CSK.
CD226 binds NECTIN2.
NECTIN3 group (NECTIN3, PVR, NECTIN1, NECTIN2, NECTIN4) binds NECTIN3.
NECTIN3 activates AFDN.
TIGIT binds NECTIN3.
NECTIN1/NECTIN4 binds NECTIN4.
NECTIN4 activates AFDN.
CADM4 group (CADM4, CADM1, CADM2, CADM3, NECTIN1) binds CADM3.
CADM3 activates CASK, MPP3/PALS2 and EPB41L2/EPB41L3/EPB41L1.
MPP3/PALS2 indirectly activates ACTB/ACTG1.
CASK indirectly activates ACTB/ACTG1.
EPB41L2/EPB41L3/EPB41L1 indirectly activates ACTB/ACTG1.
CADM1 group (CADM1, CADM2, NECTIN3, CADM3) binds CADM1.
CADM1 activates CASK, MPP3/PALS2 and EPB41L2/EPB41L3/EPB41L1.
CD2 binds CD48.
100669205 [LY9] binds 100669205 [LY9].
100669205 [LY9] activates SH2D1A, SH2D1B, PTPN6/PTPN11, INPP5D and CSK.
CD48 binds CD244.
CD244 activates SH2D1A, SH2D1B, PTPN6/PTPN11, INPP5D and CSK.
CD84 binds CD84.
CD84 activates SH2D1A, SH2D1B, PTPN6/PTPN11, INPP5D and CSK.
SLAMF6 binds SLAMF6.
SLAMF6 activates SH2D1A, SH2D1B, PTPN6/PTPN11, INPP5D and CSK.
SLAMF7 binds SLAMF7.
SLAMF7 activates SH2D1A, SH2D1B, PTPN6/PTPN11, INPP5D and CSK.
CRTAM binds CADM1.
PVR/NECTIN2 binds CD226.
CD226 activates the complex of ITGAL/ITGB2 + FYN and GRB2.
GRB2 activates LCP2.
GRB2 indirectly activates PIK3R1 group (PIK3R1, PIK3R2, PIK3R3, PIK3CA, PIK3CB, PIK3CD).
PIK3R1 group indirectly activates AKT3/AKT1/AKT2.
AKT3/AKT1/AKT2 inhibits FOXO1 by phosphorylation.
LCP2 indirectly activates VAV3/VAV1/VAV2.
VAV3/VAV1/VAV2 indirectly activates PLCG1/PLCG2.
CD80 binds CD28.
CD28 activates PIK3R1 group and GRB2.
PIK3R1 group indirectly activates PDPK1.
PDPK1 indirectly activates AKT3/AKT1/AKT2.
CD86 binds CD28.
NECTIN3/PVR/NECTIN2 binds TIGIT.
TIGIT activates GRB2.
GRB2 activates INPP5D.
INPP5D indirectly inhibits MAP2K1/MAP2K2, PIK3R1 group and TRAF6.

Genes
MYLK2 (100656405): LOW QUALITY PROTEIN: myosin light chain kinase 2, skeletal/cardiac muscle [K00907; EC 2.7.11.18]
MYLK4 (100665634): myosin light chain kinase family member 4 [K00907; EC 2.7.11.18]
MYLK (100677183): myosin light chain kinase, smooth muscle isoform X2 [K00907; EC 2.7.11.18]
PIK3CA (100657948): phosphatidylinositol 4,5-bisphosphate 3-kinase catalytic subunit alpha isoform [K00922; EC 2.7.1.153]
PIK3CB (100658340): phosphatidylinositol 4,5-bisphosphate 3-kinase catalytic subunit beta isoform isoform X1 [K00922; EC 2.7.1.153]
PIK3CD (100666266): phosphatidylinositol 4,5-bisphosphate 3-kinase catalytic subunit delta isoform [K00922; EC 2.7.1.153]
PLCG1 (100677739): 1-phosphatidylinositol 4,5-bisphosphate phosphodiesterase gamma-1 isoform X1 [K01116; EC 3.1.4.11]
CTNNB1 (100670988): LOW QUALITY PROTEIN: catenin beta-1 [K02105]
PIK3R1 (100653731): phosphatidylinositol 3-kinase regulatory subunit alpha isoform X1 [K02649]
PIK3R2 (100665045): phosphatidylinositol 3-kinase regulatory subunit beta [K02649]
PIK3R3 (100675496): phosphatidylinositol 3-kinase regulatory subunit gamma [K02649]
PRKCA (100665537): protein kinase C alpha type isoform X1 [K02677; EC 2.7.11.13]
GSK3B (100675105): glycogen synthase kinase-3 beta isoform X2 [K03083; EC 2.7.11.26]
INPP5D (100664012): phosphatidylinositol 3,4,5-trisphosphate 5-phosphatase 1 [K03084; EC 3.1.3.86]
TRAF6 (100671471): TNF receptor-associated factor 6 [K03175; EC 2.3.2.27]
FGA (100672174): LOW QUALITY PROTEIN: fibrinogen alpha chain [K03903]
FGB (100672464): fibrinogen beta chain [K03904]
FGG (100671878): fibrinogen gamma chain [K03905]
PARD3 (100662336): partitioning defective 3 homolog isoform X11 [K04237]
RASA1 (100670884): ras GTPase-activating protein 1 [K04352]
RAP1A (100676220): ras-related protein Rap-1A [K04353]
FGFR1 (100662289): fibroblast growth factor receptor 1 isoform X3 [K04362; EC 2.7.10.1]
GRB2 (100655474): growth factor receptor-bound protein 2 [K04364]
MAP2K1 (100667623): dual specificity mitogen-activated protein kinase kinase 1 [K04368; EC 2.7.12.2]
MAP2K2 (100657587): dual specificity mitogen-activated protein kinase kinase 2 [K04369; EC 2.7.12.2]
MAPK3 (100658240): mitogen-activated protein kinase 3 [K04371; EC 2.7.11.24]
MAPK1 (100665157): mitogen-activated protein kinase 1 [K04371; EC 2.7.11.24]
RAC1 (100664204): ras-related C3 botulinum toxin substrate 1 [K04392]
CDC42 (100664103): cell division control protein 42 homolog [K04393]
100668003: LOW QUALITY PROTEIN: serine/threonine-protein kinase PAK 1-like [K04409; EC 2.7.11.1]
PAK2 (100664379): serine/threonine-protein kinase PAK 2 [K04410; EC 2.7.11.1]
MAPK9 (100654943): mitogen-activated protein kinase 9 isoform X1 [K04440; EC 2.7.11.24]
MAPK10 (100673395): mitogen-activated protein kinase 10 isoform X1 [K04440; EC 2.7.11.24]
MAPK8 (100674229): mitogen-activated protein kinase 8 isoform X1 [K04440; EC 2.7.11.24]
MAPK13 (100656926): mitogen-activated protein kinase 13 [K04441; EC 2.7.11.24]
MAPK12 (100661039): mitogen-activated protein kinase 12 isoform X1 [K04441; EC 2.7.11.24]
MAPK14 (100673331): mitogen-activated protein kinase 14 isoform X1 [K04441; EC 2.7.11.24]
AKT3 (100657536): RAC-gamma serine/threonine-protein kinase isoform X2 [K04456; EC 2.7.11.1]
AKT1 (100660187): RAC-alpha serine/threonine-protein kinase [K04456; EC 2.7.11.1]
AKT2 (100663184): RAC-beta serine/threonine-protein kinase isoform X1 [K04456; EC 2.7.11.1]
RHOA (100677447): transforming protein RhoA [K04513]
APP (100677270): amyloid-beta A4 protein isoform X1 [K04520]
IL1RAP (100666654): interleukin-1 receptor accessory protein isoform X2 [K04723]
SCN8A (100663952): voltage-gated sodium channel type VIII alpha [K04840]
KCNA1 (100670044): potassium voltage-gated channel Shaker-related subfamily A member 1 [K04874]
KCNA2 (100673468): potassium voltage-gated channel Shaker-related subfamily A member 2 [K04875]
KCNA4 (100667029): potassium voltage-gated channel subfamily A member 4 [K04877]
KCNA6 (100670429): potassium voltage-gated channel subfamily A member 6 [K04879]
KCNQ3 (100666444): potassium voltage-gated channel subfamily KQT member 3 [K04928]
TRPC6 (100658414): short transient receptor potential channel 6 [K04969]
KDR (100656232): LOW QUALITY PROTEIN: vascular endothelial growth factor receptor 2 [K05098; EC 2.7.10.1]
NTRK3 (100676434): NT-3 growth factor receptor isoform X4 [K05101; EC 2.7.10.1]
IL1RAPL2 (100672451): X-linked interleukin-1 receptor accessory protein-like 2 [K05170]
IL1RAPL1 (100675590): interleukin-1 receptor accessory protein-like 1 [K05170]
CD80 (100661159): T-lymphocyte activation antigen CD80 [K05412]
CD86 (100656594): T-lymphocyte activation antigen CD86 isoform X1 [K05413]
BAIAP2 (100657467): LOW QUALITY PROTEIN: brain-specific angiogenesis inhibitor 1-associated protein 2 [K05627]
MAGI2 (100666628): atrophin-1 interacting protein 1 [K05629]
MAGI1 (100676034): membrane-associated guanylate kinase, WW and PDZ domain-containing protein 1 [K05631]
CDH1 (100659456): cadherin-1 [K05689]
ACTB (100654618): actin, cytoplasmic 1 [K05692]
ACTG1 (100670743): actin, cytoplasmic 2 [K05692]
PTPRF (100656804): receptor-type tyrosine-protein phosphatase F [K05695; EC 3.1.3.48]
PTPN6 (100676986): LOW QUALITY PROTEIN: tyrosine-protein phosphatase non-receptor type 6 [K05697; EC 3.1.3.48]
ACTN4 (100655307): alpha-actinin-4 [K05699]
ACTN1 (100661051): alpha-actinin-1 isoform X2 [K05699]
VCL (100654211): vinculin [K05700]
TJP1 (100654164): tight junction protein ZO-1 isoform X1 [K05701]
AFDN (100669420): afadin isoform X2 [K05702]
FYN (100675535): tyrosine-protein kinase Fyn isoform X2 [K05703; EC 2.7.10.2]
SRC (100675475): proto-oncogene tyrosine-protein kinase Src [K05704; EC 2.7.10.2]
ITGAL (100658239): integrin alpha-L [K05718]
ITGB1 (100664978): integrin beta-1 isoform X1 [K05719]
PTK2 (100668436): LOW QUALITY PROTEIN: focal adhesion kinase 1 [K05725; EC 2.7.10.2]
BCAR1 (100675124): LOW QUALITY PROTEIN: breast cancer anti-estrogen resistance protein 1 [K05726]
CSK (100654606): tyrosine-protein kinase CSK [K05728; EC 2.7.10.4]
VAV3 (100662747): guanine nucleotide exchange factor VAV3 isoform X2 [K05730]
VAV1 (100673242): LOW QUALITY PROTEIN: proto-oncogene vav [K05730]
VAV2 (100677422): guanine nucleotide exchange factor VAV2 [K05730]
PAK3 (100668837): serine/threonine-protein kinase PAK 3 [K05733; EC 2.7.11.1]
PAK4 (100661100): serine/threonine-protein kinase PAK 4 isoform X1 [K05734; EC 2.7.11.1]
PAK6 (100660904): serine/threonine-protein kinase PAK 6 isoform X1 [K05735; EC 2.7.11.1]
PAK5 (100666744): serine/threonine-protein kinase PAK 5 [K05736; EC 2.7.11.1]
GIT1 (100663724): ARF GTPase-activating protein GIT1 isoform X2 [K05737]
ARPC5L (100666528): actin-related protein 2/3 complex subunit 5-like protein [K05754]
ARPC5 (100670140): actin-related protein 2/3 complex subunit 5 [K05754]
ARPC3 (100654357): actin-related protein 2/3 complex subunit 3 [K05756]
ARPC1A (100660125): actin-related protein 2/3 complex subunit 1A [K05757]
ARPC1B (100660412): LOW QUALITY PROTEIN: actin-related protein 2/3 complex subunit 1B [K05757]
ARPC2 (100665290): actin-related protein 2/3 complex subunit 2 isoform X2 [K05758]
PXN (100671127): paxillin isoform X5 [K05760]
RDX (100665532): radixin isoform X2 [K05762]
MSN (100674814): moesin isoform X1 [K05763]
LYN (100673903): tyrosine-protein kinase Lyn isoform X2 [K05854; EC 2.7.10.2]
LCK (100666557): tyrosine-protein kinase Lck isoform X2 [K05856; EC 2.7.10.2]
PLCG2 (100658990): 1-phosphatidylinositol 4,5-bisphosphate phosphodiesterase gamma-2 [K05859; EC 3.1.4.11]
PRKCI (100662222): protein kinase C iota type isoform X1 [K06069; EC 2.7.11.13]
NECTIN1 (100659278): nectin-1 [K06081]
LMO7 (100663597): F-box protein 20 [K06084]
SSX2IP (100656116): afadin- and alpha-actinin-binding protein isoform X2 [K06085]
SORBS1 (100672319): sorbin and SH3 domain containing protein 1 [K06086]
F11R (100670060): junctional adhesion molecule A [K06089]
PARD6G (100653628): partitioning defective 6 homolog gamma [K06093]
PARD6A (100654053): partitioning defective 6 homolog alpha isoform X1 [K06093]
PARD6B (100661665): partitioning defective 6 homolog beta [K06093]
MPDZ (100669929): multiple PDZ domain protein [K06095]
TJP2 (100665016): tight junction protein 2 [K06098]
CASK (100663450): peripheral plasma membrane protein CASK isoform X2 [K06103; EC 2.7.11.1]
SPTAN1 (100676779): spectrin alpha chain, non-erythrocytic 1 isoform X1 [K06114]
SPTBN1 (100658604): spectrin beta chain, non-erythrocytic 1 isoform X2 [K06115]
SPTBN5 (100674553): LOW QUALITY PROTEIN: spectrin beta chain, non-erythrocytic 5 [K06115]
SPTBN4 (104846982): spectrin beta chain, non-erythrocytic 4 [K06115]
PDPK1 (100660030): 3-phosphoinositide-dependent protein kinase 1 isoform X1 [K06276; EC 2.7.11.1]
CD2 (100661713): T-cell surface antigen CD2 [K06449]
ITGAM (100662231): integrin alpha-M-like [K06461]
100662792: integrin alpha-M-like isoform X1 [K06461]
ITGB2 (100665256): integrin beta-2 isoform X1 [K06464]
CD28 (100661033): T-cell-specific surface glycoprotein CD28 isoform X1 [K06470]
CD48 (100668649): CD48 antigen isoform X1 [K06479]
ITGA4 (100674409): integrin alpha-4 [K06483]
ITGA5 (100676951): integrin alpha-5 [K06484]
ICAM3 (100672533): LOW QUALITY PROTEIN: intercellular adhesion molecule 3 [K06486]
ICAM1 (100673685): intercellular adhesion molecule 1 [K06490]
NCAM2 (100654409): neural cell adhesion molecule 2 [K06491]
NCAM1 (100656170): LOW QUALITY PROTEIN: neural cell adhesion molecule 1 [K06491]
ITGB3 (100660405): integrin beta-3 isoform X1 [K06493]
CD84 (100668367): SLAM family member 5 isoform X1 [K06511]
ICAM2 (100668478): intercellular adhesion molecule 2 isoform X2 [K06523]
100669035: intercellular adhesion molecule 2-like [K06523]
NECTIN2 (100669354): LOW QUALITY PROTEIN: nectin-2 [K06531]
SLAMF1 (100676527): signaling lymphocytic activation molecule [K06536]
PVR (100667943): poliovirus receptor homolog [K06539]
L1CAM (100677596): LOW QUALITY PROTEIN: neural cell adhesion molecule L1 [K06550]
CD209 (100672381): LOW QUALITY PROTEIN: CD209 antigen [K06563]
100672671: CD209 antigen-like protein A isoform X2 [K06563]
CD226 (100658469): CD226 antigen [K06567]
100669205: LOW QUALITY PROTEIN: T-lymphocyte surface antigen Ly-9-like [K06570]
CD244 (100669488): natural killer cell receptor 2B4 isoform X1 [K06582]
NECTIN3 (100675141): nectin-3 [K06592]
NECTIN4 (100670913): nectin-4 [K06593]
ABL1 (100677152): tyrosine-protein kinase ABL1 isoform X1 [K06619; EC 2.7.10.2]
NRP1 (100664313): neuropilin-1 isoform X7 [K06724]
SLAMF7 (100668929): SLAM family member 7 isoform X4 [K06733]
JAM2 (100677550): junctional adhesion molecule B [K06735]
CDH2 (100658655): cadherin-2 [K06736]
ROBO1 (100660386): roundabout homolog 1 isoform X2 [K06753]
ROBO2 (100659246): roundabout homolog 2 isoform X1 [K06754]
ROBO3 (100663729): LOW QUALITY PROTEIN: roundabout homolog 3 [K06755]
NRCAM (100658945): neuronal cell adhesion molecule [K06756]
NFASC (100658958): neurofascin [K06757]
CNTN1 (100676673): contactin-1 [K06759]
CNTN2 (100655357): contactin-2 [K06760]
MPZ (100656133): LOW QUALITY PROTEIN: myelin protein P0 [K06770]
MAG (100658248): LOW QUALITY PROTEIN: myelin-associated glycoprotein [K06771]
PTPRD (100672510): LOW QUALITY PROTEIN: receptor-type tyrosine-protein phosphatase delta [K06777; EC 3.1.3.48]
PTPRS (100666027): LOW QUALITY PROTEIN: receptor-type tyrosine-protein phosphatase S [K06778; EC 3.1.3.48]
CADM3 (100662682): cell adhesion molecule 3 isoform X1 [K06780]
CADM1 (100669785): cell adhesion molecule 1 isoform X3 [K06781]
CADM2 (100661538): cell adhesion molecule 2 isoform X1 [K06782]
CADM4 (100656847): cell adhesion molecule 4 [K06783]
ROBO4 (100663446): roundabout homolog 4 isoform X1 [K06784]
JAM3 (100655194): junctional adhesion molecule 3 [K06785]
IGSF5 (100655014): junctional adhesion molecule 4 [K06786]
ESAM (100660997): endothelial cell adhesion molecule [K06787]
CXADR (100656109): coxsackievirus and adenovirus receptor [K06788]
CLMP (100663258): adipocyte-specific adhesion molecule [K06789]
NRP2 (100660452): neuropilin-2 isoform X1 [K06819]
PLXNA2 (100661905): plexin A [K06820]
PLXNA1 (100670989): plexin A [K06820]
PLXNA3 (100673043): plexin A [K06820]
PLXNA4 (100677505): plexin A [K06820]
SLIT1 (100670036): slit 1 [K06838]
SLIT2 (100663413): slit 2 [K06839]
NTN1 (100675030): netrin 1 [K06843]
FOXO1 (100655740): forkhead box protein O1 [K07201]
PTPN11 (100674758): tyrosine-protein phosphatase non-receptor type 11 isoform X1 [K07293; EC 3.1.3.48]
LCP2 (100662993): lymphocyte cytosolic protein 2 isoform X1 [K07361]
NCK1 (100666870): cytoplasmic protein NCK1 isoform X1 [K07365]
TUBAL3 (100658489): LOW QUALITY PROTEIN: tubulin alpha chain-like 3 [K07374]
100660618: tubulin alpha-3 chain [K07374]
TUBA8 (100661910): tubulin alpha-8 chain [K07374]
100665312: tubulin alpha-1 chain-like [K07374]
TUBA1B (100670303): tubulin alpha-1B chain [K07374]
100670586: tubulin alpha-1A chain [K07374]
100670866: tubulin alpha-1C chain [K07374]
100671911: tubulin alpha-1D chain [K07374]
100672207: tubulin alpha-4A chain isoform X2 [K07374]
104846789: tubulin alpha-3 chain [K07374]
100653679: tubulin beta-2A chain isoform X2 [K07375]
TUBB1 (100656057): tubulin beta-1 chain [K07375]
TUBB6 (100666335): tubulin beta-6 chain [K07375]
100666773: tubulin beta chain-like [K07375]
100667055: tubulin beta chain-like [K07375]
TUBB (100670393): LOW QUALITY PROTEIN: tubulin beta chain [K07375]
100671690: uncharacterized protein LOC100671690 [K07375]
TUBB4B (104847353): tubulin beta-4B chain [K07375]
NLGN4X (100658716): LOW QUALITY PROTEIN: neuroligin-4, X-linked [K07378]
NLGN1 (100659166): neuroligin-1 isoform X5 [K07378]
NLGN3 (100664189): neuroligin-3 isoform X2 [K07378]
NLGN2 (100665912): neuroligin-2 isoform X1 [K07378]
CNTNAP1 (100673396): contactin-associated protein 1 [K07379]
CNTNAP2 (100656351): contactin-associated protein-like 2 [K07380]
UNC5A (100661398): netrin receptor unc-5 [K07521]
UNC5C (100664742): netrin receptor unc-5 [K07521]
UNC5D (100666935): netrin receptor unc-5 [K07521]
UNC5B (100673664): netrin receptor unc-5 [K07521]
LRRC4C (100657445): netrin-G1 ligand [K07523]
SRGAP1 (100660161): SLIT-ROBO Rho GTPase-activating protein 1 isoform X1 [K07526]
SRGAP3 (100662840): SLIT-ROBO Rho GTPase-activating protein 3 isoform X1 [K07526]
SRGAP2 (100663601): SLIT-ROBO Rho GTPase-activating protein 2 isoform X3 [K07526]
RAP1B (100665185): ras-related protein Rap-1b [K07836]
ARF6 (100653925): ADP-ribosylation factor 6 [K07941]
SH2D1B (100675491): SH2 domain-containing protein 1B [K07989]
SH2D1A (100657375): SH2 domain-containing protein 1A [K07990]
EZR (100662045): ezrin isoform X1 [K08007]
RAPGEF2 (100670174): rap guanine nucleotide exchange factor 2 isoform X6 [K08018]
RAPGEF6 (100677695): Rap guanine nucleotide exchange factor 6 [K08020]
PTPRZ1 (100664918): receptor-type tyrosine-protein phosphatase zeta [K08114; EC 3.1.3.48]
TRIO (100655061): triple functional domain protein isoform X1 [K08810; EC 2.7.11.1]
ANK2 (104845944): ankyrin-2 isoform X1 [K09255]
ANK3 (100668244): LOW QUALITY PROTEIN: ankyrin-3 [K09259]
MYH14 (100655811): myosin-14 isoform X1 [K10352]
MYH11 (100668402): myosin-11 [K10352]
MYH10 (100668846): myosin-10 [K10352]
MYH9 (100671983): LOW QUALITY PROTEIN: myosin-9 [K10352]
100657546: dynein light chain 1, cytoplasmic-like [K10418]
DYNLL2 (100660499): dynein light chain 2, cytoplasmic [K10418]
MAP2 (100671254): microtubule-associated protein 2 isoform X1 [K10430]
MYL6B (100670009): myosin light chain 6B [K12751]
MYL6 (100670299): myosin light polypeptide 6 isoform X1 [K12751]
MYL9 (100672436): myosin regulatory light polypeptide 9 [K12755]
100660456: myosin regulatory light chain 12B [K12757]
100660948: myosin regulatory light polypeptide 9 [K12757]
CD2AP (100675330): CD2-associated protein [K13738]
DOK1 (100675018): docking protein 1 isoform X2 [K14752]
RIMS1 (100660437): LOW QUALITY PROTEIN: regulating synaptic membrane exocytosis protein 1 [K15291]
ERC1 (100664825): ELKS/Rab6-interacting/CAST family member 1 isoform X2 [K16072]
TIGIT (100663985): T-cell immunoreceptor with Ig and ITIM domains [K16350]
LRFN4 (100675797): LOW QUALITY PROTEIN: leucine-rich repeat and fibronectin type-III domain-containing protein 4 [K16357]
LRFN5 (100669745): leucine-rich repeat and fibronectin type-III domain-containing protein 5 isoform X2 [K16358]
LRRC4B (100665777): netrin-G3 ligand [K16360]
CRTAM (100662691): cytotoxic and regulatory T-cell molecule isoform X1 [K16361]
GLDN (100669708): gliomedin [K16364]
IQGAP1 (100660209): ras GTPase-activating-like protein IQGAP1 [K16848]
SLAMF6 (111751917): SLAM family member 6 [K16852]
ACTR2 (100668085): actin-related protein 2 [K17260]
MBP (100667188): myelin basic protein [K17269]
PRKCQ (100657357): protein kinase C theta type [K18052; EC 2.7.11.13]
NPHS2 (100665888): podocin [K18268]
ACTR3B (100674901): actin-related protein 3B [K18584]
ACTR3 (100677423): actin-related protein 3 [K18584]
PMP22 (100671701): peripheral myelin protein 22 [K19289]
PRKCB (100672078): LOW QUALITY PROTEIN: protein kinase C beta type [K19662; EC 2.7.11.13]
PRKCG (100671733): LOW QUALITY PROTEIN: protein kinase C gamma type [K19663; EC 2.7.11.13]
NCK2 (100660400): cytoplasmic protein NCK2 [K19862]
MTSS1 (100659615): metastasis suppressor protein 1 isoform X5 [K20128]
MTSS2 (100671971): MTSS1-like protein isoform X1 [K20128]
DOK2 (100666544): docking protein 2 [K20234]
GRIP1 (100668319): glutamate receptor-interacting protein 1 [K20251]
GRIP2 (100676135): glutamate receptor-interacting protein 2 [K20251]
CASKIN2 (100655191): caskin-2 [K21952]
CASKIN1 (100670361): caskin-1 [K21952]
WASL (100661328): neural Wiskott-Aldrich syndrome protein [K23612]
111747983: collagen alpha-1(I) chain-like [K23612]
111751670: basic proline-rich protein-like [K23612]
SPTBN2 (100673614): LOW QUALITY PROTEIN: spectrin beta chain, non-erythrocytic 2 [K23932]
EPB41L2 (100657685): LOW QUALITY PROTEIN: band 4.1-like protein 2 [K23961]
EPB41L3 (100659315): band 4.1-like protein 3 isoform X1 [K23961]
EPB41L1 (100671851): band 4.1-like protein 1 isoform X1 [K23961]
MPP3 (100656130): MAGUK p55 subfamily member 3 [K24049]
NPHS1 (100665179): nephrin [K24496]
PMP2 (100658756): myelin P2 protein [K24977]
SLITRK1 (100665027): SLIT and NTRK-like protein 1 [K25832]
SLITRK2 (100663832): SLIT and NTRK-like protein 2 [K25833]
SLITRK3 (100666386): SLIT and NTRK-like protein 3 [K25834]
SLITRK5 (100658003): SLIT and NTRK-like protein 5 [K25836]
SLITRK6 (100661143): SLIT and NTRK-like protein 6 [K25837]
KIRREL3 (100659744): kin of IRRE-like protein 3 [K25874]
KIRREL2 (100664894): LOW QUALITY PROTEIN: kin of IRRE-like protein 2 [K25874]
KIRREL1 (100675305): kin of IRRE-like protein 1 isoform X1 [K25874]
PPFIA4 (100654310): liprin-alpha-4 [K26226]
PPFIA3 (100658943): LOW QUALITY PROTEIN: liprin-alpha-3 [K26226]
PPFIA1 (100661308): liprin-alpha-1 isoform X2 [K26226]
PPFIA2 (100675539): liprin-alpha-2 isoform X3 [K26226]
JAML (100654249): junctional adhesion molecule-like [K28137]
PALS2 (100658279): MAGUK p55 subfamily member 6 isoform X1 [K28619]
LRRTM4 (100676716): leucine-rich repeat transmembrane neuronal protein 4 [K28622]
